Organism: Chenopodium quinoa
Source: MapMan bin assignment (PLAZA 5.0)

Genes assigned to this bin (1):
- LOC110705069 (peroxisome biogenesis protein 19-1-like)

MapMan bin: Protein translocation > peroxisome > PEX19 insertion system > chaperone component PEX19
Identifier: 23.4.2.1
Parent bin: Protein translocation > peroxisome > PEX19 insertion system
